# Histidine metabolism - Mycolicibacterium poriferae
KEGG pathway mpof00340
Organism: Mycolicibacterium poriferae (Prokaryotes > Bacteria > Actinomycetota > Mycolicibacterium)
The steps and any description are KEGG's general ones. This genome's genes are matched to them by orthology.
Class: Metabolism > Amino acid metabolism

## Histidine biosynthesis, PRPP => histidine (module M00026, complete in this genome)
1) 5-Phospho-alpha-D-ribose 1-diphosphate <=> 1-(5-Phospho-D-ribosyl)-ATP. 1-(5-Phospho-D-ribosyl)-ATP + Diphosphate <=> ATP + 5-Phospho-alpha-D-ribose 1-diphosphate (R01071, EC 2.4.2.17). Catalysed by ATP phosphoribosyltransferase: hisG (MPOR_36520).
2) 1-(5-Phospho-D-ribosyl)-ATP => Phosphoribosyl-AMP. 1-(5-Phospho-D-ribosyl)-ATP + H2O <=> Phosphoribosyl-AMP + Diphosphate (R04035, EC 3.6.1.31). Catalysed by phosphoribosyl-ATP pyrophosphohydrolase: hisE (MPOR_36530).
3) Phosphoribosyl-AMP => 5-(5-Phospho-D-ribosylaminoformimino)-1-(5-phosphoribosyl)-imidazole-4-carboxamide. Phosphoribosyl-AMP + H2O <=> 5-(5-Phospho-D-ribosylaminoformimino)-1-(5-phosphoribosyl)-imidazole-4-carboxamide (R04037, EC 3.5.4.19). Catalysed by phosphoribosyl-AMP cyclohydrolase: hisI (MPOR_31220).
4) 5-(5-Phospho-D-ribosylaminoformimino)-1-(5-phosphoribosyl)-imidazole-4-carboxamide <=> N-(5'-Phospho-D-1'-ribulosylformimino)-5-amino-1-(5''-phospho-D-ribosyl)-4-imidazolecarboxamide (R04640, EC 5.3.1.16). Catalysed by phosphoribosyl isomerase A: priA_2 (MPOR_31180).
5) N-(5'-Phospho-D-1'-ribulosylformimino)-5-amino-1-(5''-phospho-D-ribosyl)-4-imidazolecarboxamide => D-erythro-1-(Imidazol-4-yl)glycerol 3-phosphate. N-(5'-Phospho-D-1'-ribulosylformimino)-5-amino-1-(5''-phospho-D-ribosyl)-4-imidazolecarboxamide + L-Glutamine <=> D-erythro-1-(Imidazol-4-yl)glycerol 3-phosphate + 1-(5'-Phosphoribosyl)-5-amino-4-imidazolecarboxamide + L-Glutamate (R04558, EC 4.3.2.10). Catalysed by imidazole glycerol-phosphate synthase subunit HisF: hisF (MPOR_31200); imidazole glycerol-phosphate synthase subunit HisH: hisH (MPOR_31170).
6) D-erythro-1-(Imidazol-4-yl)glycerol 3-phosphate => 3-(Imidazol-4-yl)-2-oxopropyl phosphate. D-erythro-1-(Imidazol-4-yl)glycerol 3-phosphate <=> 3-(Imidazol-4-yl)-2-oxopropyl phosphate + H2O (R03457, EC 4.2.1.19). Catalysed by imidazoleglycerol-phosphate dehydratase: hisB (MPOR_31160).
7) 3-(Imidazol-4-yl)-2-oxopropyl phosphate <=> L-Histidinol phosphate. L-Histidinol phosphate + 2-Oxoglutarate <=> 3-(Imidazol-4-yl)-2-oxopropyl phosphate + L-Glutamate (R03243, EC 2.6.1.9). Catalysed by histidinol-phosphate aminotransferase: pat (MPOR_02160), hisC (MPOR_31150).
8) L-Histidinol phosphate => L-Histidinol. L-Histidinol phosphate + H2O <=> L-Histidinol + Orthophosphate (R03013, EC 3.1.3.15). Catalysed by histidinol-phosphatase (PHP family): MPOR_35690; histidinol-phosphatase: MPOR_22300.
9) L-Histidinol => L-Histidinal. L-Histidinol + NAD+ <=> L-Histidinal + NADH + H+ (R03012, EC 1.1.1.23). Catalysed by histidinol dehydrogenase: hisD_1 (MPOR_31140).
10) L-Histidinal => L-Histidine. L-Histidinal + H2O + NAD+ <=> L-Histidine + NADH + H+ (R01163, EC 1.1.1.23). Catalysed by histidinol dehydrogenase: hisD_1.

## Ergothioneine biosynthesis, bacteria, histidine => ergothioneine (module M01062, complete in this genome)
1) L-Glutamate + L-Cysteine => gamma-L-Glutamyl-L-cysteine. ATP + L-Glutamate + L-Cysteine <=> ADP + Orthophosphate + gamma-L-Glutamyl-L-cysteine (R00894, EC 6.3.2.2). Catalysed by glutamate---cysteine ligase: egtA (MPOR_01150).
2) New starting compound: L-Histidine => Hercynine. L-Histidine + 3 S-Adenosyl-L-methionine + H+ <=> Hercynine + 3 S-Adenosyl-L-homocysteine (R01169, EC 2.1.1.44). Catalysed by L-histidine Nalpha-methyltransferase: egtD (MPOR_01120).
3) gamma-L-Glutamyl-L-cysteine + Hercynine => gamma-L-Glutamyl-S-(hercyn-2-yl)-L-cysteine S-oxide. Hercynine + gamma-L-Glutamyl-L-cysteine + Oxygen <=> gamma-L-Glutamyl-S-(hercyn-2-yl)-L-cysteine S-oxide + H2O (R11013, EC 1.14.99.50). Catalysed by gamma-glutamyl hercynylcysteine S-oxide synthase: egtB (MPOR_01140).
4) gamma-L-Glutamyl-S-(hercyn-2-yl)-L-cysteine S-oxide => S-(Hercyn-2-yl)-L-cysteine S-oxide. gamma-L-Glutamyl-S-(hercyn-2-yl)-L-cysteine S-oxide + H2O <=> S-(Hercyn-2-yl)-L-cysteine S-oxide + L-Glutamate (R11021, EC 3.5.1.118). Catalysed by gamma-glutamyl hercynylcysteine S-oxide hydrolase: egtC (MPOR_01130).
5) S-(Hercyn-2-yl)-L-cysteine S-oxide => Ergothioneine. S-(Hercyn-2-yl)-L-cysteine S-oxide + Reduced acceptor <=> Ergothioneine + Pyruvate + Ammonia + Acceptor (R11023, EC 4.4.1.36). Catalysed by hercynylcysteine S-oxide lyase: egtE (MPOR_01110).

## Further reactions
* Imidazole-4-acetaldehyde => Imidazole-4-acetate. Imidazole-4-acetaldehyde + NAD+ + H2O <=> Imidazole-4-acetate + NADH + H+ (R04065, EC 1.2.1.3). Catalysed by aldehyde dehydrogenase (NAD+): MPOR_06770, MPOR_07870, MPOR_23360, MPOR_25550, MPOR_42740, MPOR_50710, MPOR_52620.
* N-Methylhistamine => Methylimidazole acetaldehyde. N-Methylhistamine + H2O + Oxygen <=> Methylimidazole acetaldehyde + Ammonia + Hydrogen peroxide (R04674, EC 1.4.3.4). Catalysed by monoamine oxidase: MPOR_01800, MPOR_21870.

## Modules complete in this genome
* Histidine biosynthesis, PRPP => histidine (M00026)
* Ergothioneine biosynthesis, bacteria, histidine => ergothioneine (M01062)
